A KEGG organism pathway
Organism: Nonomuraea coxensis (Prokaryotes > Bacteria > Actinomycetota > Nonomuraea)
Projected from a reference pathway through KEGG orthologs, so not all of it need apply to this organism.

Reaction sequence 1
Step 1: D-Glucose 1-phosphate => dTDP-glucose. dTTP + D-Glucose 1-phosphate <=> Diphosphate + dTDP-glucose (R02328, EC 2.7.7.24). Catalysed by glucose-1-phosphate thymidylyltransferase: rmlA1 (Nocox_02325), rmlA2 (Nocox_25480).
Step 2: dTDP-glucose => dTDP-4-oxo-6-deoxy-D-glucose. dTDP-glucose <=> dTDP-4-oxo-6-deoxy-D-glucose + H2O (R06513, EC 4.2.1.46). Catalysed by dTDP-glucose 4,6-dehydratase: strE (Nocox_02330), Nocox_26280.
Step 3: dTDP-4-oxo-6-deoxy-D-glucose <=> dTDP-4-dehydro-beta-L-rhamnose (R06514, EC 5.1.3.13). Catalysed by dTDP-4-dehydrorhamnose 3,5-epimerase: strM (Nocox_02340), rmlC (Nocox_02410).
Step 4: dTDP-4-dehydro-beta-L-rhamnose => dTDP-L-rhamnose. dTDP-L-rhamnose + NADP+ <=> dTDP-4-dehydro-beta-L-rhamnose + NADPH + H+ (R02777, EC 1.1.1.133). Catalysed by dTDP-4-dehydrorhamnose reductase: strL (Nocox_02335), rmlD (Nocox_23600).

Reaction sequence 2 (genes listed for only part of it)
Step 1: dTDP-4-oxo-6-deoxy-D-glucose => dTDP-3,4-dioxo-2,6-dideoxy-D-glucose. dTDP-4-oxo-6-deoxy-D-glucose <=> dTDP-3,4-dioxo-2,6-dideoxy-D-glucose + H2O (R05518, EC 4.2.1.159). Catalysed by dTDP-4-dehydro-6-deoxy-alpha-D-glucopyranose 2,3-dehydratase: Nocox_25610.
Step 2: dTDP-3,4-dioxo-2,6-dideoxy-D-glucose => dTDP-3-amino-2,3,6-trideoxy-4-keto-D-glucose. dTDP-3,4-dioxo-2,6-dideoxy-D-glucose + L-Glutamate <=> dTDP-3-amino-2,3,6-trideoxy-4-keto-D-glucose + 2-Oxoglutarate (R06631, EC 2.6.1.-). Catalysed by dTDP-3-amino-2,3,6-trideoxy-4-keto-D-glucose/dTDP-3-amino-3,4,6-trideoxy-alpha-D-glucose/dTDP-2,6-dideoxy-D-kanosamine transaminase: fdtB (Nocox_25585).
Step 3: dTDP-3-amino-2,3,6-trideoxy-4-keto-D-glucose => dTDP-3-N,N-dimethylamino-2,3,6-trideoxy-4-keto-D-glucose. Reaction R11045. No gene is listed for this step.
Step 4: dTDP-3-N,N-dimethylamino-2,3,6-trideoxy-4-keto-D-glucose <=> dTDP-3-N,N-dimethylamino-4-oxo-2,3,6-trideoxy-L-allose (R11046, EC 5.1.3.-). Catalysed by 5-epimerase: novW (Nocox_25595).
Step 5: dTDP-3-N,N-dimethylamino-4-oxo-2,3,6-trideoxy-L-allose => dTDP-L-megosamine. Reaction R11047. No gene is listed for this step.

Further reactions
  dTDP-3-methyl-4-oxo-2,6-dideoxy-D-glucose <=> dTDP-3-methyl-4-oxo-2,6-dideoxy-L-allose (R08934, EC 5.1.3.-). Catalysed by 5-epimerase: novW.
  dTDP-4-oxo-2,6-dideoxy-D-allose <=> dTDP-4-oxo-2,6-dideoxy-L-mannose (R06433, EC 5.1.3.-). Catalysed by 5-epimerase: novW.
  dTDP-3-oxo-4,6-dideoxy-D-glucose => dTDP-3-amino-3,4,6-trideoxy-D-glucose. dTDP-3-oxo-4,6-dideoxy-D-glucose + L-Glutamate <=> dTDP-3-amino-3,4,6-trideoxy-D-glucose + 2-Oxoglutarate (R06426, EC 2.6.1.106). Catalysed by dTDP-3-amino-2,3,6-trideoxy-4-keto-D-glucose/dTDP-3-amino-3,4,6-trideoxy-alpha-D-glucose/dTDP-2,6-dideoxy-D-kanosamine transaminase: fdtB.
  dTDP-3-oxo-2,6-dideoxy-D-glucose <=> dTDP-2,6-dideoxy-D-kanosamine (R08928). Catalysed by dTDP-3-amino-2,3,6-trideoxy-4-keto-D-glucose/dTDP-3-amino-3,4,6-trideoxy-alpha-D-glucose/dTDP-2,6-dideoxy-D-kanosamine transaminase: fdtB.
  dTDP-6-deoxy-beta-L-talose <=> dTDP-L-rhamnose (R10279, EC 5.1.3.25). Catalysed by dTDP-L-rhamnose 4-epimerase: wbiB (Nocox_16445).

The pathway described above: Polyketide sugar unit biosynthesis - Nonomuraea coxensis
KEGG pathway ncx00523
Class: Metabolism > Metabolism of terpenoids and polyketides

Modules complete in this genome
  dTDP-L-Rha biosynthesis, Glc-1P => dTDP-L-Rha (M00793)
